Regulon: Sobic.007G209200 targets
Species: Sorghum bicolor
Database: PlantRegMap
Method: promoter motif matches that lie in conserved elements or pass the FunTFBS conservation filter

Targets with a functional binding site (FunTFBS) (9):
Sobic.003G092700 Sobic.005G060633 Sobic.003G317600 Sobic.006G018100 Sobic.003G121100 Sobic.003G234000 Sobic.003G316500 Sobic.009G195400 Sobic.006G129600

Targets with a motif in a conserved element (49):
Sobic.001G097000, Sobic.001G120200, Sobic.001G146100, Sobic.001G207301, Sobic.001G297500, Sobic.001G384500, Sobic.001G405400, Sobic.002G274100, Sobic.002G312900, Sobic.002G401533, Sobic.003G074000, Sobic.003G212400, Sobic.003G254900, Sobic.003G319000, Sobic.003G338801, Sobic.003G342600, Sobic.003G384400, Sobic.003G402600, Sobic.003G417200, Sobic.003G429800, Sobic.004G058300, Sobic.004G064400, Sobic.004G109800, Sobic.004G194000, Sobic.004G209800,
Sobic.004G228850, Sobic.004G231600, Sobic.004G245700, Sobic.004G253300, Sobic.004G307000, Sobic.004G307100, Sobic.005G067500, Sobic.005G115800, Sobic.006G038400, Sobic.006G111000, Sobic.006G132400, Sobic.006G146700, Sobic.006G184500, Sobic.006G258900, Sobic.006G279700, Sobic.008G020350, Sobic.008G033200, Sobic.009G217500, Sobic.009G225100, Sobic.009G231600, Sobic.009G234500, Sobic.010G072300, Sobic.010G178200, Sobic.010G214950
